Organism: Rugosimonospora africana. Proteins placed by automatic annotation (unreviewed entries).

Sub-pathway: L-leucine from 3-methyl-2-oxobutanoate
Step 1 of 4: 2-isopropylmalate synthase (EC 2.3.3.13). Genes: leuA_2 (Raf01_39710, A0A8J3QSB1), leuA_3 (Raf01_64000, A0A8J3QWM3)
  3-methyl-2-oxobutanoate + acetyl-CoA + H2O = (2S)-2-isopropylmalate + CoA + H(+) [RHEA:21524]
Step 2 of 4: 3-isopropylmalate dehydratase (EC 4.2.1.33). Genes: leuC (Raf01_17330, A0A8J3QN52), leuD (Raf01_17340, A0A8J3QP20)
  (2R,3S)-3-isopropylmalate = (2S)-2-isopropylmalate [RHEA:32287]
Step 4 of 4: branched-chain-amino-acid transaminase (EC 2.6.1.42). Genes: ilvE (Raf01_17240, A0A8J3QPT6)
  L-isoleucine + 2-oxoglutarate = (S)-3-methyl-2-oxopentanoate + L-glutamate [RHEA:24801]
  L-leucine + 2-oxoglutarate = 4-methyl-2-oxopentanoate + L-glutamate [RHEA:18321]
  L-valine + 2-oxoglutarate = 3-methyl-2-oxobutanoate + L-glutamate [RHEA:24813]

Pathway: L-leucine biosynthesis (amino-acid biosynthesis) in Rugosimonospora africana.
